Protein modification > phosphorylation > CAMK protein kinase superfamily > SNF1-related SnRK1 kinase complex > catalytic subunit alpha
Allium sativum, MapMan bin assignment (PLAZA 5.0)

Identifier: 18.4.5.1.1
Parent bin: Protein modification > phosphorylation > CAMK protein kinase superfamily > SNF1-related SnRK1 kinase complex

Genes assigned to this bin (1):
- Asa5G00125
